Organism: Panicum hallii
Source: MapMan bin assignment (PLAZA 5.0)

Genes assigned to this bin (1):
- Pahal.2G384900

MapMan bin: Protein biosynthesis > ribosome biogenesis > rRNA biosynthesis > post-transcriptional rRNA modification > methylation > rRNA adenosine dimethylase (DIM1B)
Identifier: 17.1.1.2.1.2
Parent bin: Protein biosynthesis > ribosome biogenesis > rRNA biosynthesis > post-transcriptional rRNA modification > methylation
